Organism: Oceanicella actignis. Proteins placed by automatic annotation (unreviewed entries).

Sub-pathway: 1-deoxy-D-xylulose 5-phosphate from D-glyceraldehyde 3-phosphate and pyruvate
Step 1 of 1: 1-deoxy-D-xylulose-5-phosphate synthase (EC 2.2.1.7). Genes: dxs (SAMN05216200_105121, A0A1M7T9R7)
  D-glyceraldehyde 3-phosphate + pyruvate + H(+) = 1-deoxy-D-xylulose 5-phosphate + CO2 [RHEA:12605]

Pathway: 1-deoxy-D-xylulose 5-phosphate biosynthesis (metabolic intermediate biosynthesis) in Oceanicella actignis.
